EMBL GEMs Roseovarius azorensis DSM 100674: 4 hydroxyphenylacetate catabolism
Organism: Roseovarius azorensis DSM 100674
7 reactions and 4 genes.
The model file names no subsystems; reactions are grouped by the subsystem or pathway that their identifiers have in BiGG, VMH, KEGG or MetaCyc, so a group may be only a fragment of its pathway.

1. 4 hydroxyphenylacetate 3 monooxygenase FADH2 (4HOXPACMOF), EC 1.14.14.9
   Flavin adenine dinucleotide reduced + O2 + 4-Hydroxyphenylacetate → Flavin adenine dinucleotide oxidized + H2O + 3-4-Dihydroxyphenylacetate  (cytosol)
   Genes: WP_093035333.1

2. 3 4 dihydroxyphenylacetate 2 3 dioxygenase (DHPDO), EC 1.13.11.15
   O2 + 3-4-Dihydroxyphenylacetate → H+ + 2-Hydroxy-5-carboxymethylmuconate-Semialdehyde  (cytosol)

3. 5 carboxymethyl 2 hydroxymuconate delta isomerase (CMHMI), EC 5.3.3.10
   5-Carboxymethyl-2-hydroxymuconate → 5-Carboxy-2-oxohept-3-enedioate  (cytosol)

4. 5 carboxy 2 oxohept 3 enedioate decarboxylation (OPTCCL)
   H+ + 5-Carboxy-2-oxohept-3-enedioate → CO2 + 2-Hydroxyhepta-2-4-dienedioate  (cytosol)
   Genes: WP_093034182.1

5. 2hh24dd hydratase (2HH24DDH)
   H2O + 2-Hydroxyhepta-2-4-dienedioate → 4-Hydroxy-2-ketopimelate  (cytosol)

6. 4h2kpi Lyase (4H2KPILY), EC 4.1.2.52
   4-Hydroxy-2-ketopimelate → Pyruvate + Succinic semialdehyde  (cytosol)
   Genes: WP_093032129.1

7. 4 hydroxyphenylacetate 3 monooxygenase nadh (HPA3MO), EC 1.14.14.9
   H+ + Nicotinamide adenine dinucleotide - reduced + O2 + 4-Hydroxyphenylacetate → H2O + Nicotinamide adenine dinucleotide + 3-4-Dihydroxyphenylacetate  (cytosol)
   Genes: WP_093035333.1 or WP_093039400.1

Genes: WP_093032129.1, WP_093035333.1, WP_093039400.1, WP_093034182.1